One subsystem of EMBL GEMs Nocardiopsis gilva YIM 90087, a genome-scale metabolic model of Nocardiopsis gilva YIM 90087: 5 reactions and 4 genes.
The model file names no subsystems; reactions are grouped by the subsystem or pathway that their identifiers have in BiGG, VMH, KEGG or MetaCyc, so a group may be only a fragment of its pathway.

1. FMNH2 dependent monooxygenase
   Reduced FMN + O2 + Taurine -> Aminoacetaldehyde + FMN + H+ + H2O + Sulfite  (cytosol)
   Genes: WP_026125537.1

2. Aminoacetaldehyde oxidation
   Aminoacetaldehyde + H2O + Nicotinamide adenine dinucleotide -> Glycine + 2 H+ + Nicotinamide adenine dinucleotide - reduced  (cytosol)
   Genes: WP_017618947.1

3. MSHAMID
   H2O + Bimane conjugated mycothiol (mtb) -> 1D-myo-inositol 2-deoxy-D-glucopyranoside + Acetyl-cystine-bimane  (cytosol)
   Genes: WP_026126020.1

4. Mycothiol synthase
   Acetyl-CoA + Cys-1D-myo-inositol 2-deoxy-D-glucopyranoside -> Coenzyme A + Mycothiol (reduced)  (cytosol)
   Genes: WP_017621287.1

5. Metanesulfonate reductase  NADPH2, EC 1.8.2.2
   3 H2O + 3 Nicotinamide adenine dinucleotide phosphate + Methanethiol <-> 4 H+ + Methanesulfonate + 3 Nicotinamide adenine dinucleotide phosphate - reduced  (cytosol)

Genes: WP_017618947.1, WP_026125537.1, WP_026126020.1, WP_017621287.1

Subsystem: Sulfur metabolism